A KEGG organism pathway
Organism: Myotis myotis (greater mouse-eared bat) (Eukaryotes > Animals > Mammals > Chiroptera)
Projected from a reference pathway through KEGG orthologs, so not all of it need apply to this organism.

Genes
CSNK2B (118679647): casein kinase II subunit beta [K03115]
CSNK2A2 (118674082): casein kinase II subunit alpha' isoform X1 [K03097; EC 2.7.11.1]
CSNK2A1 (118663040): casein kinase II subunit alpha isoform X1 [K03097; EC 2.7.11.1]
118676987: casein kinase II subunit alpha'-like [K03097; EC 2.7.11.1]
NOL6 (118667389): nucleolar protein 6 isoform X1 [K14544]
RRP7A (118650354): ribosomal RNA-processing protein 7 homolog A isoform X1 [K14545]
118667461: WD repeat-containing protein 43 [K14546]
WDR43 (118669143): WD repeat-containing protein 43 isoform X1 [K14546]
UTP4 (118674398): U3 small nucleolar RNA-associated protein 4 homolog isoform X1 [K14548]
UTP15 (118656603): U3 small nucleolar RNA-associated protein 15 homolog isoform X1 [K14549]
HEATR1 (118678719): HEAT repeat-containing protein 1 isoform X1 [K14550]
WDR75 (118661513): WD repeat-containing protein 75 [K14552]
UTP18 (118671316): U3 small nucleolar RNA-associated protein 18 homolog isoform X1 [K14553]
WDR36 (118656474): WD repeat-containing protein 36 isoform X1 [K14554]
TBL3 (118656188): transducin beta-like protein 3 isoform X1 [K14555]
WDR3 (118672683): WD repeat-containing protein 3 isoform X1 [K14556]
UTP6 (118671870): U3 small nucleolar RNA-associated protein 6 homolog isoform X1 [K14557]
PWP2 (118676854): periodic tryptophan protein 2 homolog isoform X1 [K14558]
MPHOSPH10 (118679192): U3 small nucleolar ribonucleoprotein protein MPP10 [K14559]
IMP3 (118676187): U3 small nucleolar ribonucleoprotein protein IMP3 [K14560]
IMP4 (118649909): U3 small nucleolar ribonucleoprotein protein IMP4 [K14561]
118653592: U3 small nucleolar ribonucleoprotein protein IMP4-like [K14561]
TCOF1 (118657705): treacle protein [K14562]
FBLL1 (118659307): rRNA/tRNA 2'-O-methyltransferase fibrillarin-like protein 1 [K14563; EC 2.1.1.-]
FBL (118674480): rRNA 2'-O-methyltransferase fibrillarin [K14563; EC 2.1.1.-]
NOP56 (118662826): nucleolar protein 56 [K14564]
NOP58 (118661462): nucleolar protein 58 isoform X1 [K14565]
SNU13 (118650390): NHP2-like protein 1 [K12845]
DKC1 (118653892): H/ACA ribonucleoprotein complex subunit DKC1 isoform X1 [K11131; EC 5.4.99.-]
NHP2 (118658193): H/ACA ribonucleoprotein complex subunit 2 [K11129]
GAR1 (118672995): H/ACA ribonucleoprotein complex subunit 1 [K11128]
NOP10 (118649280): H/ACA ribonucleoprotein complex subunit 3 [K11130]
118673611: H/ACA ribonucleoprotein complex subunit 3-like [K11130]
118660153: H/ACA ribonucleoprotein complex subunit 3 [K11130]
FCF1 (118658102): rRNA-processing protein FCF1 homolog isoform X1 [K14566]
118667215: U3 small nucleolar RNA-associated protein 14 homolog A-like [K14567]
UTP14A (118654050): U3 small nucleolar RNA-associated protein 14 homolog A [K14567]
DROSHA (118656184): ribonuclease 3 isoform X1 [K03685; EC 3.1.26.3]
EMG1 (118652149): ribosomal RNA small subunit methyltransferase NEP1 isoform X1 [K14568; EC 2.1.1.260]
118669435: ribosomal RNA small subunit methyltransferase NEP1-like [K14568; EC 2.1.1.260]
BMS1 (118670211): ribosome biogenesis protein BMS1 homolog isoform X1 [K14569]
NAT10 (118665150): RNA cytidine acetyltransferase isoform X1 [K14521; EC 2.3.1.-]
RCL1 (118667510): RNA 3'-terminal phosphate cyclase-like protein isoform X1 [K11108]
POP1 (118670665): ribonucleases P/MRP protein subunit POP1 [K01164; EC 3.1.26.5]
RPP38 (118655461): ribonuclease P protein subunit p38 [K14523; EC 3.1.26.5]
POP4 (118674491): ribonuclease P protein subunit p29 [K03538; EC 3.1.26.5]
POP5 (118678642): ribonuclease P/MRP protein subunit POP5 [K03537; EC 3.1.26.5]
RPP25L (118667371): ribonuclease P protein subunit p25-like protein [K14525; EC 3.1.26.5]
RPP25 (118660498): ribonuclease P protein subunit p25 [K14525; EC 3.1.26.5]
POP7 (118655734): ribonuclease P protein subunit p20 [K14527; EC 3.1.26.5]
RPP30 (118669971): ribonuclease P protein subunit p30 isoform X1 [K03539; EC 3.1.26.5]
RPP40 (118677258): ribonuclease P protein subunit p40 [K14530; EC 3.1.26.5]
REXO1 (118658882): RNA exonuclease 1 homolog isoform X1 [K14570; EC 3.1.-.-]
118673675: LOW QUALITY PROTEIN: RNA exonuclease 1 homolog [K14570; EC 3.1.-.-]
118678621: LOW QUALITY PROTEIN: RNA exonuclease 1 homolog [K14570; EC 3.1.-.-]
118660336: RNA exonuclease 1 homolog [K14570; EC 3.1.-.-]
118660733: LOW QUALITY PROTEIN: RNA exonuclease 1 homolog [K14570; EC 3.1.-.-]
118669434: LOW QUALITY PROTEIN: RNA exonuclease 1 homolog [K14570; EC 3.1.-.-]
REXO2 (118664303): oligoribonuclease, mitochondrial [K13288; EC 3.1.-.-]
XRN1 (118674964): 5'-3' exoribonuclease 1 isoform X1 [K12618; EC 3.1.13.-]
XRN2 (118662618): 5'-3' exoribonuclease 2 isoform X1 [K12619; EC 3.1.13.-]
118669407: LOW QUALITY PROTEIN: nucleolar GTP-binding protein 1-like [K06943]
GTPBP4 (118672769): nucleolar GTP-binding protein 1 [K06943]
GNL2 (118675845): LOW QUALITY PROTEIN: nucleolar GTP-binding protein 2 [K14537]
GNL3 (118667997): guanine nucleotide-binding protein-like 3 isoform X1 [K14538]
GNL3L (118653870): guanine nucleotide-binding protein-like 3-like protein isoform X1 [K14538]
NVL (118678838): nuclear valosin-containing protein-like isoform X1 [K14571]
MDN1 (118660383): midasin isoform X1 [K14572]
RBM28 (118666438): RNA-binding protein 28 isoform X1 [K14573]
NOB1 (118674374): RNA-binding protein NOB1 isoform X1 [K11883]
RAN (118653021): GTP-binding nuclear protein Ran [K07936]
XPO1 (118668964): exportin-1 isoform X1 [K14290]
NMD3 (118676573): 60S ribosomal export protein NMD3 isoform X1 [K07562]
NXF1 (118649015): nuclear RNA export factor 1 isoform X1 [K14284]
118653413: nuclear RNA export factor 2-like [K14284]
NXF3 (118653414): LOW QUALITY PROTEIN: nuclear RNA export factor 3 [K14284]
118653416: nuclear RNA export factor 2-like [K14284]
118653418: LOW QUALITY PROTEIN: nuclear RNA export factor 2-like [K14284]
118653419: nuclear RNA export factor 2-like [K14284]
NXT2 (118654141): NTF2-related export protein 2 isoform X1 [K14285]
NXT1 (118663506): NTF2-related export protein 1 [K14285]
118663512: NTF2-related export protein 1-like [K14285]
EIF6 (118663543): eukaryotic translation initiation factor 6 [K03264]
118675137: ribosome maturation protein SBDS-like [K14574]
SBDS (118655876): ribosome maturation protein SBDS [K14574]
EFL1 (118659675): elongation factor-like GTPase 1 isoform X1 [K14536; EC 3.6.5.-]
LSG1 (118676156): large subunit GTPase 1 homolog isoform X1 [K14539; EC 3.6.1.-]
AFG2A (118657977): ATPase family protein 2 homolog isoform X1 [K14575]
118669356: LOW QUALITY PROTEIN: ATPase family protein 2 homolog [K14575]
118663304: LOW QUALITY PROTEIN: ATPase family protein 2 homolog [K14575]
AK6 (118656966): adenylate kinase isoenzyme 6 isoform X1 [K18532; EC 2.7.4.3]
RIOK1 (118676185): serine/threonine-protein kinase RIO1 isoform X1 [K07178; EC 2.7.11.1]
RIOK2 (118656019): serine/threonine-protein kinase RIO2 isoform X1 [K07179; EC 2.7.11.1]
118679148: small nucleolar RNA U3 [K14483]
118657535: small nucleolar RNA U3 [K14483]
118672596: small nucleolar RNA U3 [K14483]
118672597: small nucleolar RNA U3 [K14483]
118654940: small nucleolar RNA U3 [K14483]
118660918: small nucleolar RNA U3 [K14483]
118677763: small nucleolar RNA U3 [K14483]
118652174: small nucleolar RNA U3 [K14483]
118677764: small nucleolar RNA U3 [K14483]

This pathway is Ribosome biogenesis in eukaryotes - Myotis myotis (greater mouse-eared bat).
KEGG pathway mmyo03008
Class: Genetic Information Processing > Translation

Ribosomes are the cellular factories responsible for making proteins. In eukaryotes, ribosome biogenesis involves the production and correct assembly of four rRNAs and about 80 ribosomal proteins. It requires hundreds of factors not present in the mature particle. In the absence of these proteins, ribosome biogenesis is stalled and cell growth is terminated even under optimal growth conditions. The primary pre-rRNA transcript is assembled into the 90S pre-ribosome, which contains both 40S and 60S assembly factors. Within this complex, the pre-rRNA is cleaved. pre-60S ribosomes are subjected to several sequential processing steps in the nucleoplasm involving numerous assembly intermediates before it is exported to the cytoplasm and matured into the 60S ribosomal subunit. The pre-40S ribosome is matured to the small ribosomal subunit in the cytoplasm by cleavage.

Related pathways
Ribosome
